# Taurine and hypotaurine metabolism - Streptomyces pactum
KEGG pathway spac00430
Organism: Streptomyces pactum (Prokaryotes > Bacteria > Actinomycetota > Streptomyces)
Projected from a reference pathway through KEGG orthologs, so not all of it need apply to this organism.
Class: Metabolism > Metabolism of other amino acids

## Phosphate acetyltransferase-acetate kinase pathway, acetyl-CoA => acetate (module M00579, complete in this genome)
(1) Acetyl-CoA <=> Acetyl phosphate. Acetyl-CoA + Orthophosphate <=> CoA + Acetyl phosphate (R00230, EC 2.3.1.8). Catalysed by phosphate acetyltransferase: B1H29_11455.
(2) Acetyl phosphate <=> Acetate. ATP + Acetate <=> ADP + Acetyl phosphate (R00315, EC 2.7.2.1). Catalysed by acetate kinase: B1H29_11460.

## Further reactions
  2-Oxoglutarate + Taurine => L-Glutamate + Sulfoacetaldehyde. Taurine + 2-Oxoglutarate <=> Sulfoacetaldehyde + L-Glutamate (R01684, EC 2.6.1.55). Catalysed by taurine---2-oxoglutarate transaminase: B1H29_17295.
  L-Glutamate => 2-Oxoglutarate. L-Glutamate + NAD+ + H2O <=> 2-Oxoglutarate + Ammonia + NADH + H+ (R00243, EC 1.4.1.2). Catalysed by glutamate dehydrogenase: B1H29_22530.
  Taurine => 5-L-Glutamyl-taurine. (5-L-Glutamyl)-peptide + Taurine <=> Peptide + 5-L-Glutamyl-taurine (R01687, EC 2.3.2.2). Catalysed by gamma-glutamyltranspeptidase / glutathione hydrolase: B1H29_06890, B1H29_07030.
  Taurine => Aminoacetaldehyde + Sulfite. Taurine + 2-Oxoglutarate + Oxygen <=> Sulfite + Aminoacetaldehyde + Succinate + CO2 (R05320, EC 1.14.11.17). Catalysed by taurine dioxygenase: B1H29_34955.
  L-Alanine <=> Pyruvate. L-Alanine + NAD+ + H2O <=> Pyruvate + Ammonia + NADH + H+ (R00396, EC 1.4.1.1). Catalysed by alanine dehydrogenase: B1H29_28675.

## Modules complete in this genome
  Phosphate acetyltransferase-acetate kinase pathway, acetyl-CoA => acetate (M00579)
